folate polyglutamylation II

Organism: Boechera stricta
Source: BstrictaCyc enzyme list, placed on PMN pathways by enzyme name (computationally predicted pathway/genome database)

Reactions in order:
1. a tetrahydrofolate + n-1 H2O => 5,6,7,8-tetrahydrofolate + n-1 L-glutamate (EC 3.4.19.9; RXN-3741)
   enzyme: Folatepolyglutamate(n), encoded by Bostr.20129s0301, Bostr.20129s0302, Bostr.20129s0300
   follows step 2
2. a folylpolyglutamate(n) + L-glutamate + ATP => a folylpolyglutamate(n) + phosphate + ADP (EC 6.3.2.17; RXN-3742)
   enzyme: Tetrahydrofolate synthase, encoded by Bostr.22252s0047, Bostr.13129s0375, Bostr.20505s0188

Genes (6): Bostr.20129s0301, Bostr.20129s0302, Bostr.20129s0300, Bostr.22252s0047, Bostr.13129s0375, Bostr.20505s0188

Identifier: PWY-2161B-PMN
Pathway class: Folate Biosynthesis
Linked pathways: tetrahydrofolate biosynthesis II

Summary (from the reference record of this pathway):
General background: Folates represent key compounds involved in one-carbon metabolism including the biosynthesis of methionine, purines, thymidylate and panthotenate [PMID 11337394]. In general, tetrahydrofolates have a γ-linked polyglutamyl tail with up to seven residues linked to the first glutamate which are subject to ongoing synthesis and turnover [PMID 11960743]. The polyglutamyl tail has been discussed as critical pre-condition for enzyme activity; whereas in contrast to that most carriers prefer monoglutamates [PMID 11310973] About the pathway: There are two enzymes involved in this pathway, the folylpolyglutamate synthase that catalyzes the conversion of folates to polyglutamates and the γ-glutamyl hydrolase (also referred to as pteroyl-γ-glutamyl hydrolase that catalyzes the opposite reaction. Both folypolylglutamate synthase and γ-glutamyl hydrolase exist in Arabidopsis as small gene families. Three cDNA's encoded for folylpolyglutamate synthetase activity (FPGS) but did not exhibit any dihydrofolate synthetase activity (DHFS). The FPGS in generating the polyglutamylated isoforms prevent the transport of unconjugated tetrahydrofolates and process their cell-compartment-dependent biosynthesis [PMID 11752472]. The γ-glutamyl hydrolase has been shown to exist in Arabidopsis in a small family of genes that are tandemly arranged on chromosome 1. Two out of those three genes encoding for the hydrolase have been recombinant expressed and partially characterized in E. coli. They differ in terms of their cleavage pattern indicating that they may complement each other in hydrolyzing the polyglutamyl tail in vivo [PMID 15961386]. It is also interesting to notice the finding that folate deglutamylation may occur extracellularly in plants although the physiological meaning remains to be determined [PMID 8912628].
